Pathway: N-Glycan biosynthesis - Mya arenaria (softshell)
KEGG pathway maea00510
Organism: Mya arenaria (softshell) (Eukaryotes > Animals > other Protostomes > Mollusks)
The steps and any description are KEGG's general ones. This genome's genes are matched to them by orthology.
Only part of this genome's gene assignments is listed here.
Class: Metabolism > Glycan biosynthesis and metabolism

[N-glycan precursor biosynthesis (module M00055, complete in this genome)]
(1) Dolichyl phosphate => N-Acetyl-D-glucosaminyldiphosphodolichol. UDP-N-acetyl-alpha-D-glucosamine + Dolichyl phosphate <=> UMP + N-Acetyl-D-glucosaminyldiphosphodolichol (R05969, EC 2.7.8.15). Catalysed by UDP-N-acetylglucosamine--dolichyl-phosphate N-acetylglucosaminephosphotransferase: 128220054.
(2) N-Acetyl-D-glucosaminyldiphosphodolichol => N,N'-Chitobiosyldiphosphodolichol. UDP-N-acetyl-D-glucosamine + N-Acetyl-D-glucosaminyldiphosphodolichol <=> UDP + N,N'-Chitobiosyldiphosphodolichol (R05970, EC 2.4.1.141). Catalysed by beta-1,4-N-acetylglucosaminyltransferase: 128242575; beta-1,4-N-acetylglucosaminyltransferase: 128214344.
(3) N,N'-Chitobiosyldiphosphodolichol => (GlcNAc)2 (Man)1 (PP-Dol)1. GDP-D-mannose + N,N'-Chitobiosyldiphosphodolichol <=> GDP + G00003 (R05972, EC 2.4.1.142). Catalysed by beta-1,4-mannosyltransferase: 128209109.
(4) (GlcNAc)2 (Man)1 (PP-Dol)1 => (GlcNAc)2 (Man)2 (PP-Dol)1. GDP-D-mannose + G00003 <=> GDP + G00004 (R05973, EC 2.4.1.132). Catalysed by alpha-1,3/alpha-1,6-mannosyltransferase: 128213266.
(5) (GlcNAc)2 (Man)2 (PP-Dol)1 => (GlcNAc)2 (Man)3 (PP-Dol)1. GDP-D-mannose + G00004 <=> GDP + G00005 (R06238, EC 2.4.1.257). Catalysed by alpha-1,3/alpha-1,6-mannosyltransferase: 128213266.
(6) (GlcNAc)2 (Man)3 (PP-Dol)1 => (GlcNAc)2 (Man)4 (PP-Dol)1. G00005 + GDP-D-mannose <=> G10526 + GDP (R06127, EC 2.4.1.131). Catalysed by alpha-1,2-mannosyltransferase: 128228826.
(7) (GlcNAc)2 (Man)4 (PP-Dol)1 => (GlcNAc)2 (Man)5 (PP-Dol)1. G10526 + GDP-D-mannose <=> G00006 + GDP (R06128, EC 2.4.1.131). Catalysed by alpha-1,2-mannosyltransferase: 128228826.
(8) (GlcNAc)2 (Man)5 (PP-Dol)1 => (GlcNAc)2 (Man)6 (PP-Dol)1. Reaction R06258.
(9) (GlcNAc)2 (Man)6 (PP-Dol)1 => (GlcNAc)2 (Man)7 (PP-Dol)1. Dolichyl phosphate D-mannose + G10595 <=> Dolichyl phosphate + G10596 (R06259, EC 2.4.1.259). Catalysed by alpha-1,2-mannosyltransferase: 128220771.
(10) (GlcNAc)2 (Man)7 (PP-Dol)1 => (GlcNAc)2 (Man)8 (PP-Dol)1. Dolichyl phosphate D-mannose + G10596 <=> Dolichyl phosphate + G10597 (R06260, EC 2.4.1.260). Catalysed by alpha-1,6-mannosyltransferase: 128217956.
(11) (GlcNAc)2 (Man)8 (PP-Dol)1 => (GlcNAc)2 (Man)9 (PP-Dol)1. Dolichyl phosphate D-mannose + G10597 <=> Dolichyl phosphate + G00007 (R06261, EC 2.4.1.261). Catalysed by alpha-1,2-mannosyltransferase: 128220771.
(12) From the substrate of step 1: Dolichyl phosphate => Dolichyl beta-D-glucosyl phosphate. UDP-glucose + Dolichyl phosphate <=> UDP + Dolichyl beta-D-glucosyl phosphate (R01005, EC 2.4.1.117). Catalysed by dolichyl-phosphate beta-glucosyltransferase: 128228514.
(13) Dolichyl beta-D-glucosyl phosphate + (GlcNAc)2 (Man)9 (PP-Dol)1 => (Glc)1 (GlcNAc)2 (Man)9 (PP-Dol)1. Dolichyl D-glucosyl phosphate + G00007 <=> Dolichyl phosphate + G10598 (R06262, EC 2.4.1.267). Catalysed by alpha-1,3-glucosyltransferase: 128213106, 128214262.
(14) (Glc)1 (GlcNAc)2 (Man)9 (PP-Dol)1 => (Glc)2 (GlcNAc)2 (Man)9 (PP-Dol)1. Dolichyl D-glucosyl phosphate + G10598 <=> Dolichyl phosphate + G10599 (R06263, EC 2.4.1.265). Catalysed by alpha-1,3-glucosyltransferase: 128227983.
(15) (Glc)2 (GlcNAc)2 (Man)9 (PP-Dol)1 => (Glc)3 (GlcNAc)2 (Man)9 (PP-Dol)1. Dolichyl D-glucosyl phosphate + G10599 <=> Dolichyl phosphate + G00008 (R06264, EC 2.4.1.256). Catalysed by alpha-1,2-glucosyltransferase: 128217725.

[N-glycan biosynthesis, complex type (module M00075, partly present)]
(1) (GlcNAc)3 (Man)5 (Asn)1 => (GlcNAc)3 (Man)3 (Asn)1. G00013 + 2 H2O <=> G00014 + 2 alpha-D-Mannose (R05984, EC 3.2.1.114). Catalysed by alpha-mannosidase II: 128207836, 128213111, 128228614.
(2) (GlcNAc)3 (Man)3 (Asn)1 => (GlcNAc)4 (Man)3 (Asn)1. UDP-N-acetyl-D-glucosamine + G00014 <=> UDP + G00015 (R05985, EC 2.4.1.143). Catalysed by alpha-1,6-mannosyl-glycoprotein beta-1,2-N-acetylglucosaminyltransferase: 128211154.
(3) (GlcNAc)4 (Man)3 (Asn)1 => (GlcNAc)5 (Man)3 (Asn)1. Reaction R05986.
(4) From the product of step 2: (GlcNAc)4 (Man)3 (Asn)1 => (GlcNAc)5 (Man)3 (Asn)1. UDP-N-acetyl-D-glucosamine + G00015 <=> UDP + G00020 (R05987, EC 2.4.1.145). Catalysed by alpha-1,3-mannosylglycoprotein beta-1,4-N-acetylglucosaminyltransferase A/B: 128227606.
(5) (GlcNAc)5 (Man)3 (Asn)1 => (GlcNAc)6 (Man)3 (Asn)1. UDP-N-acetyl-D-glucosamine + G00020 <=> UDP + G00021 (R05991, EC 2.4.1.155). Catalysed by alpha-1,3(6)-mannosylglycoprotein beta-1,6-N-acetyl-glucosaminyltransferase: 128241937.
(6) (GlcNAc)6 (Man)3 (Asn)1 => (GlcNAc)7 (Man)3 (Asn)1. Reaction R05992.
(7) From the product of step 2: (GlcNAc)4 (Man)3 (Asn)1 => Core fucose. GDP-L-fucose + G00015 <=> GDP + Core fucose (R05988, EC 2.4.1.68). Catalysed by glycoprotein 6-alpha-L-fucosyltransferase: 128212787, 128243198.
(8) Core fucose => (Gal)2 (GlcNAc)4 (LFuc)1 (Man)3 (Asn)1. 2 UDP-D-galactose + Core fucose <=> 2 UDP + G00017 (R05989, EC 2.4.1.38). Catalysed by beta-1,4-galactosyltransferase 2: 128204241, 128236410.
(9) (Gal)2 (GlcNAc)4 (LFuc)1 (Man)3 (Asn)1 => DS 3. Reaction R05990.

[N-glycan precursor trimming (module M00073, partly present)]
(1) (Glc)3 (GlcNAc)2 (Man)9 (Asn)1 => (Glc)2 (GlcNAc)2 (Man)9 (Asn)1. H2O + G00009 <=> beta-D-Glucose + G00171 (R05979, EC 3.2.1.106). Catalysed by mannosyl-oligosaccharide glucosidase: 128212346.
(2) (Glc)2 (GlcNAc)2 (Man)9 (Asn)1 => (Glc)1 (GlcNAc)2 (Man)9 (Asn)1. Reaction R05980.
(3) (Glc)1 (GlcNAc)2 (Man)9 (Asn)1 => (GlcNAc)2 (Man)9 (Asn)1. Reaction R05981.
(4) (GlcNAc)2 (Man)9 (Asn)1 => (GlcNAc)2 (Man)8 (Asn)1. H2O + G00011 <=> D-Mannose + G10694 (R06722, EC 3.2.1.209). Catalysed by endoplasmic reticulum Man9GlcNAc2 1,2-alpha-mannosidase: 128224092.
(5) (GlcNAc)2 (Man)8 (Asn)1 => (GlcNAc)2 (Man)5 (Asn)1. G10694 + 3 H2O <=> G00012 + 3 D-Mannose (R12479, EC 3.2.1.113). Catalysed by mannosyl-oligosaccharide alpha-1,2-mannosidase: 128237490.

[Further reactions]
  (Glc)3 (GlcNAc)2 (Man)9 (PP-Dol)1 + Protein asparagine => Dolichyl diphosphate + (Glc)3 (GlcNAc)2 (Man)9 (Asn)1. Protein asparagine + G00008 <=> Dolichyl diphosphate + G00009 (R05976, EC 2.4.99.18). Catalysed by dolichyl-diphosphooligosaccharide---protein glycosyltransferase: 128233842; dolichyl-diphosphooligosaccharide---protein glycosyltransferase subunit 2 (ribophorin II): 128205867; dolichyl-diphosphooligosaccharide---protein glycosyltransferase subunit DAD1/OST2: 128243072; dolichyl-diphosphooligosaccharide---protein glycosyltransferase subunit DDOST/WBP1: 128246568; dolichyl-diphosphooligosaccharide---protein glycosyltransferase subunit MAGT1/TUSC3: 128228217; oligosaccharyltransferase complex subunit OSTC: 128223036; dolichyl-diphosphooligosaccharide--protein glycosyltransferase subunit KCP2: 128229237.
  GDP-mannose + Dolichyl phosphate => Dolichyl phosphate D-mannose. GDP-mannose + Dolichyl phosphate <=> GDP + Dolichyl phosphate D-mannose (R01009, EC 2.4.1.83). Catalysed by dolichol-phosphate mannosyltransferase: 128221928; dolichol-phosphate mannosyltransferase subunit 3: 128229355.
  (GlcNAc)2 (Man)5 (Asn)1 => (GlcNAc)3 (Man)5 (Asn)1. UDP-N-acetyl-D-glucosamine + G00012 <=> UDP + G00013 (R05983, EC 2.4.1.101). Catalysed by alpha-1,3-mannosyl-glycoprotein beta-1,2-N-acetylglucosaminyltransferase: 128221896.
  Dolichyl diphosphate => Dolichyl phosphate. Dolichyl diphosphate + H2O <=> Dolichyl phosphate + Orthophosphate (R01004, EC 3.6.1.43). Catalysed by dolichyldiphosphatase: 128223777.
  Polyprenol => Dolichol. Dolichol + NADP+ <=> Polyprenol + NADPH + H+ (R12299, EC 1.3.1.94). Catalysed by 3-oxo-5-alpha-steroid 4-dehydrogenase 3 / polyprenol reductase: 128229304.
  Polyprenol => ditrans,polycis-Polyprenal. Polyprenol + NAD+ <=> ditrans,polycis-Polyprenal + NADH + H+ (R13402, EC 1.1.1.441). Catalysed by polyprenol dehydrogenase [NAD(P)H]: 128225697.
  ditrans,polycis-Polyprenal => Dolichal. Dolichal + NADP+ <=> ditrans,polycis-Polyprenal + NADPH + H+ (R13444, EC 1.3.1.94). Catalysed by 3-oxo-5-alpha-steroid 4-dehydrogenase 3 / polyprenol reductase: 128229304.
  Dolichal => Dolichol. Dolichol + NADP+ <=> Dolichal + NADPH + H+ (R13403, EC 1.1.1.441). Catalysed by polyprenol dehydrogenase [NAD(P)H]: 128225697.

[Interactions and regulation (reference wiring, genes placed by orthology)]
  128224092 [MAN1B] is linked to 128237490 [MAN1A_C] (relation type not given).
  128237490 [MAN1A_C] is linked to 128221896 [MGAT1] (relation type not given).

[Modules complete in this genome]
  N-glycan precursor biosynthesis (M00055)
  N-glycosylation by oligosaccharyltransferase (M00072)
